Organism: Canis familiaris

Inferred computationally, by protein orthology, from the curated human pathway; names of forms and residue numbers follow that pathway's proteins.

Steps, following the curated links (steps without a link are placed after those that make their inputs):

1. PGAM5 dodecamer dephosphorylates p-S336-ME1
Equation: H2O + p-S336-ME1 => ME1 + Pi
Takes place in: cytosol
Catalysed by: PGAM5 dodecamer [mitochondrial outer membrane], protein serine/threonine phosphatase activity (EC 3.1.3.16)
Where:
  p-S336-ME1: with O-phospho-L-serine at 336
  PGAM5 dodecamer = complex of 6 PGAM5 dimer
  PGAM5 dimer = complex of 2 PGAM5 (PXMP2)(1-289)
References, PMID: 31735643, 18387606, 30705304
Followed by: step 3, step 2

2. NEK1 phosphorylates ME1
Equation: ME1 + ATP => H+ + p-S336-ME1 + ADP
Takes place in: cytosol
Catalysed by: NEK1:Mg2+, protein serine/threonine kinase activity (EC 2.7.11.-)
Where:
  NEK1:Mg2+ = complex of Mg2+, NEK1
References, PMID: 37585529, 33462636, 31735643, 22499340
Followed by: step 1

3. ME1 tetramerizes
Equation: 4 ME1 + 4 Mg2+/Mn2+ => ME1 tetramer
Takes place in: cytosol
Where:
  Mg2+/Mn2+ = any of Mg2+, Mn2+
  ME1 tetramer = complex of 2 ME1 dimer
  ME1 dimer = complex of 2 ME1:Mg2+/Mn2+
  ME1:Mg2+/Mn2+ = complex of ME1, Mg2+/Mn2+
References, PMID: 31735643, 7757881
Leads on, in another pathway, to: ME1 tetramer decarboxylates MAL to PYR; ME1 tetramer decarboxylates OA to PYR

4. CTLH E3 ligase ubiquitinates LDHA
Equation: Homologues of LDHA + ubiquitin => Homologues of PolyUb-LDHA
Takes place in: cytosol
Catalysed by: CTLH E3 ligase, ubiquitin-protein transferase activity (active unit: RMND5A/B:MAEA) (EC 6.3.2.19)
Where:
  Homologues of LDHA = any of LOC490690, LDHA (LOC100684709)
  ubiquitin = any of RPS27A(1-76) homologue A0A8I3NUE4, UBA52(1-76) homologue A0A8I3PFZ3, RPS27A(1-76), UBA52(1-76)
  Homologues of PolyUb-LDHA = any of PolyUb-LDHA (LOC490690), PolyUb-LDHA (LOC100684709)
  PolyUb-LDHA (LOC490690): with ubiquitinylated lysine
  PolyUb-LDHA (LOC100684709): with ubiquitinylated lysine
  CTLH E3 ligase = complex of ARMC8:GID4, RMND5A/B:MAEA, Muskelin:GID8:RANBP9:WDR26
  ARMC8:GID4 = complex of ARMC8, Ghost homologue of GID4
  RMND5A/B:MAEA = complex of RMND5B, MAEA
  Muskelin:GID8:RANBP9:WDR26 = complex of WDR26, GID8, RANBP9, MKLN1
References, PMID: 29911972, 34383978, 31285494

Participating genes (sub-pathways included) (30): A0A8I3NUE4, A0A8I3PFZ3, A0A8I3PZS7, ARMC8, DLAT, DLD, GID8, GSTZ1, LOC100684709, LOC490690, MAEA, ME1, MKLN1, NEK1, PDHB, PDHX, PDK1, PDK2, PDK3, PDK4, PDP1, PDP2, PDPR, PXMP2, RANBP9, RMND5B, RPS27A, SIRT4, UBA52, WDR26

Name of the pathway: Regulation of pyruvate metabolism
Reactome R-CFA-9861718; GO: regulation of small molecule metabolic process (GO:0062012)

Part of: Pyruvate metabolism
Sub-pathways:
- Regulation of pyruvate dehydrogenase (PDH) complex